Organism: Cenchrus purpureus
Source: MapMan bin assignment (PLAZA 5.0)

Genes assigned to this bin (9):
GWHGAORA004099, GWHGAORA022053, GWHGAORA022059, GWHGAORA024647, GWHGAORA032658, GWHGAORA039066, GWHGAORA043676, GWHGAORA060008, GWHGAORA062469

MapMan bin: Protein homeostasis > proteolysis > cysteine-type peptidase activities > C13-class asparaginyl endopeptidase (Legumain)
Identifier: 19.4.1.3
Parent bin: Protein homeostasis > proteolysis > cysteine-type peptidase activities
